Phospholipid metabolism in Limoniibacter endophyticus

Class: Lipid metabolism. Proteins placed by automatic annotation (unreviewed entries).

Member: acyl phosphate:glycerol-3-phosphate acyltransferase (EC 2.3.1.275). Genes: plsY (GCM10010136_03360, A0A8J3DG39)
  an acyl phosphate + sn-glycerol 3-phosphate = a 1-acyl-sn-glycero-3-phosphate + phosphate [RHEA:34075]
Member: phosphate acyltransferase (EC 2.3.1.274). Genes: plsX (GCM10010136_32530, A0A8J3DUY9)
  a fatty acyl-[ACP] + phosphate = an acyl phosphate + holo-[ACP] [RHEA:42292]
